A KEGG organism pathway
Organism: Nasonia vitripennis (jewel wasp) (Eukaryotes > Animals > Insects > Hymenoptera)
Genes are placed on KEGG's reference pathway by orthology. The organism may not use every step.

## Interactions and regulation (reference wiring, genes placed by orthology)
* The complex of Abi + HSPC300 + Hem + Sra-1 activates Arpc5 group (Arpc5, Arpc4, Arpc3A, Arpc1, Arp3, Arp2, Arpc2).
* Arpc5 group activates Arp1 group (Arp1, 100116889 [ACTB_G1], 100117379 [ACTB_G1], 100117792 [ACTB_G1]).
* wg group (wg, Wnt6, Wnt2, Wnt10, 100122861 [WNT4], 100120030 [WNT5], 100679139 [WNT11]) activates the complex of arr + fz2/fz/100115634 [FZD9_10].
* The complex of arr + fz2/fz/100115634 [FZD9_10] activates dsh.
* dsh inhibits the complex of 100117808 [GSK3B] + Axn + 100118980 [APC].
* p120ctn activates Vav.
* p120ctn inhibits Rho1/100118846 [RHOA].
* Vav activates 100115209 [CDC42]/100116519 [CDC42] and Mtl/Rac1/100301486 [RAC1].
* Rho1/100118846 [RHOA] activates 100119770 [ROCK1].
* 100119770 [ROCK1] indirectly activates IKKbeta.
* IKKbeta activates cact/100119213 [NFKBIA] by phosphorylation.
* cact/100119213 [NFKBIA] dissociates from Rel.
* 100119214 [CTNNB1] indirectly activates 100119214 [CTNNB1].
* 100119214 [CTNNB1] dissociates from alpha-Cat.
* 100119214 [CTNNB1] activates the complex of 100120687 [TCF7L2] + 100123220 [EP300].
* alpha-Cat inhibits IKKbeta.
* 100117808 [GSK3B] inhibits 100119214 [CTNNB1] by phosphorylation.
* Axn activates the complex of 100117808 [GSK3B] + 100118980 [APC] + 100114338 [CSNK1A].
* p120ctn activates RhoGAPp190.
* RhoGAPp190 inhibits Rho1/100118846 [RHOA].
* 100119214 [CTNNB1] binds alpha-Cat.
* alpha-Cat binds jub, Arp1 group and cno group (cno, pyd, Vinc, Actn).
* alpha-Cat activates the complex of kibra + Mer.
* jub indirectly activates the complex of scalloped + yki.
* jub inhibits the complex of wts + mats.
* The complex of wts + mats inhibits the complex of scalloped + yki by phosphorylation.
* cno group binds Arp1 group.
* kibra activates the complex of wts + mats.
* Mer activates the complex of 100118038 [SAV1] + hpo.
* The complex of 100118038 [SAV1] + hpo activates wts by phosphorylation.
* Tao activates lic by phosphorylation.
* lic activates p38b by phosphorylation.
* p38b activates Tao.
* Egfr indirectly activates Ras64B/Ras85D/100117915 [MRAS].
* Dsor1 activates rl by phosphorylation.
* The complex of Abi + HSPC300 + Hem + Sra-1 activates Arpc5 group.
* Arp1 group indirectly activates GRD group (GRD, Lcch3, Rdl, 100116271 [GABRA]).
* Sur-8/100678512 [SHOC2] activates Ras64B/Ras85D/100117915 [MRAS].
* Cad99C binds the complex of Lhfpl/100122060 [LHFPL] + 103316697 [TMIE] + 100118483 [TMC]/100123773 [TMC]/100678832 [TMC] + 100121567 [CIB2].
* 100121477 [USH1C] binds Myo31DF/ck/100122007 [MYO1].
* wg group activates the complex of arr + fz2/fz/100115634 [FZD9_10].
* The complex of arr + fz2/fz/100115634 [FZD9_10] indirectly activates 100119214 [CTNNB1].
* 100119214 [CTNNB1] activates the complex of 100120687 [TCF7L2] + 100123220 [EP300].
* ds binds ft.
* ft binds 100120905 [AMOTL], 100115643 [MPP5] and 100114428 [RERE].
* stan binds the complex of stan + Vang.
* kug binds 100114428 [RERE], Abi group (Abi, Hem, Sra-1, HSPC300) and ena.
* Vang activates 100114387 [PRICKLE].
* 100120030 [WNT5]/100679139 [WNT11] activates the complex of stan + fz2/fz/100115634 [FZD9_10].
* The complex of stan + fz2/fz/100115634 [FZD9_10] activates dsh.
* dsh activates DAAM.
* dsh indirectly activates Mtl/Rac1/100301486 [RAC1].
* DAAM dissociates from Rho1/100118846 [RHOA].
* Rho1/100118846 [RHOA] indirectly activates bsk.
* Mtl/Rac1/100301486 [RAC1] indirectly activates bsk.

## Genes
* p120ctn (100119702): catenin delta-2 isoform X1 [K23491]
* Vav (100117607): protein vav isoform X2 [K05730]
* 100115209: cdc42 homolog isoform X2 [K04393]
* 100116519: cdc42 homolog [K04393]
* Mtl (100115463): ras-related C3 botulinum toxin substrate 1 [K04392]
* Rac1 (100124157): ras-related protein Rac1 [K04392]
* 100301486: rho-like [K04392]
* Rho1 (100114100): ras-like GTP-binding protein Rho1 isoform X3 [K04513]
* 100118846: transforming protein RhoA-like [K04513]
* 100119770: rho-associated protein kinase 1 isoform X1 [K04514; EC 2.7.11.39]
* 100119214: armadillo segment polarity protein isoform X2 [K02105]
* 100122861: protein Wnt-1 isoform X1 [K00408]
* 100120030: protein Wnt-5b-like [K00444]
* Wnt6 (100119613): protein Wnt-6 [K00445]
* Wnt2 (100122745): protein Wnt-7b isoform X1 [K00572]
* Wnt10 (100119505): protein Wnt-10b [K01357]
* 100679139: protein Wnt-11b-1 [K01384]
* wg (100119654): protein Wnt-1 isoform X2 [K03209]
* fz2 (100114419): frizzled-2 [K02375]
* fz (100122200): frizzled-7 [K02432]
* 100115634: frizzled-4 isoform X1 [K02842]
* arr (100119232): low-density lipoprotein receptor-related protein 6 [K03068]
* dsh (100124213): segment polarity protein dishevelled homolog DVL-3 isoform X6 [K02353]
* 100117808: glycogen synthase kinase-3 beta isoform X5 [K03083; EC 2.7.11.26]
* Axn (100120010): axin isoform X1 [K02157]
* 100118980: adenomatous polyposis coli protein isoform X2 [K02085]
* 100120687: protein pangolin, isoforms A/H/I/S isoform X8 [K04491]
* 100123220: histone acetyltransferase p300 isoform X2 [K04498; EC 2.3.1.48]
* alpha-Cat (100120340): catenin alpha isoform X1 [K05691]
* IKKbeta (100116284): inhibitor of nuclear factor kappa-B kinase subunit beta [K07209; EC 2.7.11.10]
* 100119213: NF-kappa-B inhibitor cactus [K04734]
* cact (100119352): NF-kappa-B inhibitor cactus [K04734]
* Rel (100118169): nuclear factor NF-kappa-B p100 subunit isoform X2 [K02580]
* kibra (100119309): protein kibra isoform X2 [K16685]
* Mer (100117323): merlin isoform X1 [K16684]
* mats (100120807): MOB kinase activator-like 1 isoform X3 [K06685]
* wts (100118211): serine/threonine-protein kinase Warts [K08791; EC 2.7.11.1]
* hpo (100120481): serine/threonine-protein kinase 3 isoform X1 [K04412]
* 100118038: protein salvador homolog 1 isoform X1 [K16686]
* yki (100120453): transcriptional coactivator yorkie isoform X1 [K16687]
* scalloped (100117261): transcriptional enhancer factor TEF-1 isoform X1 [K09448]
* jub (100119682): LIM domain-containing protein jub isoform X1 [K16682]
* Arp1 (100116604): actin related protein 1 [K05692]
* 100116889: actin, muscle [K05692]
* 100117379: actin-3 [K05692]
* 100117792: actin, clone 205 [K05692]
* cno (100122125): afadin isoform X9 [K05702]
* pyd (100123379): tight junction protein ZO-1 isoform X3 [K05701]
* Vinc (100124100): vinculin isoform X1 [K05700]
* Actn (100118107): alpha-actinin, sarcomeric isoform X1 [K05699]
* RhoGAPp190 (100122650): rho GTPase-activating protein 190 isoform X1 [K05732]
* Egfr (100118970): epidermal growth factor receptor isoform X3 [K04361; EC 2.7.10.1]
* 100114847: fibroblast growth factor receptor homolog 1 isoform X1 [K04362; EC 2.7.10.1]
* Cad96Ca (100122026): tyrosine kinase receptor Cad96Ca isoform X1 [K04362; EC 2.7.10.1]
* 100123205: vascular endothelial growth factor receptor 2-like isoform X1 [K05098; EC 2.7.10.1]
* Ras85D (100114262): ras-like protein 1 [K07827]
* 100117915: ras-related protein M-Ras [K07831]
* Ras64B (100120586): ras-like protein 2 [K07830]
* Dsor1 (103318128): dual specificity mitogen-activated protein kinase kinase dSOR1 isoform X2 [K04368; EC 2.7.12.2]
* rl (100122312): mitogen-activated protein kinase 1 isoform X1 [K04371; EC 2.7.11.24]
* Sur-8 (100120349): leucine-rich repeat protein soc-2 homolog [K19613]
* 100678512: leucine-rich repeat protein soc-2 [K19613]
* 14-3-3zeta (100115275): 14-3-3 protein zeta isoform X1 [K16197]
* 14-3-3epsilon (100114066): 14-3-3 protein epsilon isoform X2 [K06630]
* Hem (100118019): membrane-associated protein Hem [K05750]
* Abi (100116299): abl interactor 2 [K05751]
* Sra-1 (100122923): cytoplasmic FMR1-interacting protein isoform X1 [K05749]
* HSPC300 (100120844): probable protein BRICK1 [K05752]
* Arp2 (100114960): actin-related protein 2 isoform X4 [K17260]
* Arp3 (100124233): actin-related protein 3 [K18584]
* Arpc1 (100118079): actin-related protein 2/3 complex subunit 1A-B [K05757]
* Arpc2 (100116506): actin related protein 2/3 complex, subunit 2, 34kDa [K05758]
* Arpc3A (100115213): actin-related protein 2/3 complex subunit 3 [K05756]
* Arpc4 (100118949): actin related protein 2/3 complex, subunit 4, 20kDa [K05755]
* Arpc5 (100679773): actin-related protein 2/3 complex subunit 5-C [K05754]
* Fak (100118485): focal adhesion kinase 1 isoform X1 [K05725; EC 2.7.10.2]
* 100114338: casein kinase 1 alpha 1-like protein [K08957; EC 2.7.11.1]
* kuz (100117425): disintegrin and metalloproteinase domain-containing protein 10 isoform X1 [K06704; EC 3.4.24.81]
* 100120688: disintegrin and metalloproteinase domain-containing protein 10 isoform X1 [K06704; EC 3.4.24.81]
* Psn (100113489): presenilin-1 isoform X2 [K04505; EC 3.4.23.-]
* pen-2 (100115250): gamma-secretase subunit pen-2 [K06170]
* Nct (100116971): nicastrin [K06171]
* aph-1 (100115624): gamma-secretase subunit Aph-1 [K06172]
* 100117237: serine/threonine-protein phosphatase alpha-2 isoform [K06269; EC 3.1.3.16]
* 100120879: serine/threonine-protein phosphatase PP1-beta catalytic subunit isoform X2 [K06269; EC 3.1.3.16]
* 100122347: tyrosine-protein kinase Drl [K05128; EC 2.7.10.1]
* dnt (100122409): tyrosine-protein kinase Drl [K05128; EC 2.7.10.1]
* Tao (100114413): serine/threonine-protein kinase Tao isoform X3 [K04429; EC 2.7.11.1]
* lic (100120952): dual specificity mitogen-activated protein kinase kinase 3 [K04432; EC 2.7.12.2]
* p38b (100114440): p38 map kinase [K04441; EC 2.7.11.24]
* 100116271: gamma-aminobutyric acid receptor alpha-like isoform X2 [K05175]
* GRD (100121127): GABA-gated ion channel GRD precursor [K05175]
* Lcch3 (100116310): ligand-gated chloride channel homolog 3 precursor [K05181]
* Rdl (100116668): gamma-aminobutyric acid receptor subunit beta isoform X1 [K05181]
* Cad99C (100122201): cadherin-99C isoform X1 [K16500]
* 100121477: lysine-specific demethylase 6B isoform X1 [K21877]
* ck (100116446): myosin-VIIa isoform X2 [K10359]
* 100122007: unconventional myosin-Ie [K10356]
* Myo31DF (100122677): myosin 1A [K10356]
* Lhfpl (100114574): LHFPL tetraspan subfamily member 3 protein [K23893]
* 100122060: LHFPL tetraspan subfamily member 2 protein isoform X1 [K23893]
* 103316697: uncharacterized protein LOC103316697 [K23907]
* 100118483: transmembrane channel-like protein 7 [K21988]
* 100123773: transmembrane channel-like protein 3 [K21988]
* 100678832: transmembrane channel-like protein 2 isoform X1 [K21988]
* 100121567: calcium and integrin-binding family member 3-like [K23837]
* ds (100113866): protein dachsous [K16507]
* ft (100118688): cadherin-related tumor suppressor [K16669]
* 100120905: uncharacterized protein LOC100120905 isoform X1 [K06104]
* 100115643: uncharacterized protein LOC100115643 isoform X3 [K06091]
* 100114428: arginine-glutamic acid dipeptide repeats protein isoform X1 [K05628]
* kug (100115854): fat-like cadherin-related tumor suppressor homolog isoform X1 [K16506]
* ena (100118626): protein enabled isoform X3 [K05746]
* stan (100118524): protocadherin-like wing polarity protein stan isoform X1 [K04600]
* Vang (100124000): vang-like protein 2-B [K04510]
* 100114387: prickle planar cell polarity protein 3 [K04511]
* DAAM (100114410): disheveled associated activator of morphogenesis [K04512]
* bsk (100121916): stress-activated protein kinase JNK isoform X1 [K04440; EC 2.7.11.24]

Name of this pathway: Cadherin signaling - Nasonia vitripennis (jewel wasp)
KEGG pathway nvi04519
